# RNA biosynthesis > transcriptional regulation > transcription factor (TCP)

Organism: Oryza sativa Kitaake
Source: MapMan bin assignment (PLAZA 5.0)

Genes assigned to this bin (19):
OsKitaake01g080000, OsKitaake01g335200, OsKitaake01g453400, OsKitaake02g260500, OsKitaake02g332600, OsKitaake02g393700, OsKitaake03g307700, OsKitaake03g365600, OsKitaake04g036800, OsKitaake04g202100, OsKitaake05g224500, OsKitaake06g087600, OsKitaake07g035600, OsKitaake08g161900, OsKitaake09g096000, OsKitaake09g168800, OsKitaake11g052300, OsKitaake12g052600, OsKitaake12g212800

Identifier: 15.5.19
Parent bin: RNA biosynthesis > transcriptional regulation
